Purine synthesis in Erwinia rhapontici BIGb0435
Subsystem of AGORA2 Erwinia rhapontici BIGb0435, a genome-scale metabolic model of Erwinia rhapontici BIGb0435, version 2.01. It holds 13 reactions and 12 genes.

reaction | equation | compartment | EC | gene rule | PMID
ADSL1r: adenylsuccinate lyase | N6-(1,2-Dicarboxyethyl)-AMP ⇌ AMP + Fumarate | cytosol | 4.3.2.2 | Erwinia_rhapontici_BIGb0435__.RAST.CDS.2222 | -
ADSL2r: adenylosuccinate lyase | (S)-2-[5-Amino-1-(5-phospho-D-ribosyl)imidazole-4-carboxamido]succinate ⇌ 5-Amino-1-(5-Phospho-D-ribosyl)imidazole-4-carboxamide + Fumarate | cytosol | 4.3.2.2 | Erwinia_rhapontici_BIGb0435__.RAST.CDS.2222 | -
AICART: Phosphoribosylaminoimidazolecarboxamide Formyltransferase | 10-Formyltetrahydrofolate + 5-Amino-1-(5-Phospho-D-ribosyl)imidazole-4-carboxamide ⇌ 5-Formamido-1-(5-phospho-D-ribosyl)imidazole-4-carboxamide + 5,6,7,8-Tetrahydrofolate | cytosol | 2.1.2.3 | Erwinia_rhapontici_BIGb0435__.RAST.CDS.4957 and Erwinia_rhapontici_BIGb0435__.RAST.CDS.4957 | -
IMPC: IMP Cyclohydrolase | H2O + IMP ⇌ 5-Formamido-1-(5-phospho-D-ribosyl)imidazole-4-carboxamide | cytosol | 2.1.2.3, 3.5.4.10 | Erwinia_rhapontici_BIGb0435__.RAST.CDS.4957 and Erwinia_rhapontici_BIGb0435__.RAST.CDS.4957 | -
GLUPRT: Glutamine Phosphoribosyldiphosphate Amidotransferase | L-glutamine + H2O + 5-Phospho-alpha-D-ribose 1-diphosphate → L-glutamate + Diphosphate + 5-Phospho-beta-D-ribosylamine | cytosol | 2.4.2.14 | Erwinia_rhapontici_BIGb0435__.RAST.CDS.507 | -
PRAGS: phosphoribosylglycinamide synthetase | ATP + Glycine + 5-Phospho-beta-D-ribosylamine → ADP + N1-(5-Phospho-D-ribosyl)glycinamide + H+ + phosphate | cytosol | 6.3.4.13 | Erwinia_rhapontici_BIGb0435__.RAST.CDS.4958 | -
GARFTi: phosphoribosylglycinamide formyltransferase, irreversible | 10-Formyltetrahydrofolate + N1-(5-Phospho-D-ribosyl)glycinamide → N2-Formyl-N1-(5-phospho-D-ribosyl)glycinamide + H+ + 5,6,7,8-Tetrahydrofolate | cytosol | 2.1.2.2 | Erwinia_rhapontici_BIGb0435__.RAST.CDS.3749 | -
PRFGS: Phosphoribosylformylglycinamidine Synthase | ATP + N2-Formyl-N1-(5-phospho-D-ribosyl)glycinamide + L-glutamine + H2O → ADP + 2-(Formamido)-N1-(5-phospho-D-ribosyl)acetamidine + L-glutamate + H+ + phosphate | cytosol | 6.3.5.3 | unknown gene and Erwinia_rhapontici_BIGb0435__.RAST.CDS.3694 and Erwinia_rhapontici_BIGb0435__.RAST.CDS.3694 | -
PRAIS: phosphoribosylaminoimidazole synthase | ATP + 2-(Formamido)-N1-(5-phospho-D-ribosyl)acetamidine → ADP + 5-amino-1-(5-phospho-D-ribosyl)imidazole + 2 H+ + phosphate | cytosol | 6.3.3.1 | Erwinia_rhapontici_BIGb0435__.RAST.CDS.3750 | -
AIRC4: Phosphoribosylaminoimidazole carboxylase | 5-amino-1-(5-phospho-D-ribosyl)imidazole + ATP + Bicarbonate → 5-amino-1-(5-phospho-D-ribosyl)imidazole-4-carboxylate + ADP + H+ + phosphate | cytosol | 4.1.1.21 | Erwinia_rhapontici_BIGb0435__.RAST.CDS.3553 and Erwinia_rhapontici_BIGb0435__.RAST.CDS.3554 | -
PRASCSi: phosphoribosylaminoimidazolesuccinocarboxamide synthase | 5-amino-1-(5-phospho-D-ribosyl)imidazole-4-carboxylate + L-aspartate + ATP → (S)-2-[5-Amino-1-(5-phospho-D-ribosyl)imidazole-4-carboxamido]succinate + ADP + H+ + phosphate | cytosol | 6.3.2.6 | Erwinia_rhapontici_BIGb0435__.RAST.CDS.3764 | -
GART: GAR transformylase-T | ATP + Formate + N1-(5-Phospho-D-ribosyl)glycinamide → ADP + N2-Formyl-N1-(5-phospho-D-ribosyl)glycinamide + H+ + phosphate | cytosol | 2.1.2.- | Erwinia_rhapontici_BIGb0435__.RAST.CDS.1006 | -
INSK: Insosine Kinase | ATP + Inosine → ADP + H+ + IMP | cytosol | 2.7.1.73 | Erwinia_rhapontici_BIGb0435__.RAST.CDS.3579 | -